Polypeptide chain elongation in Aeromicrobium terrae

Class: Protein biosynthesis. Proteins placed by automatic annotation (unreviewed entries).

Other members. Genes: efp (FHP06_01690, A0A5C8NPD0)
